Pathway: Glycerolipid metabolism - Otariodibacter oris
KEGG pathway ooi00561
Organism: Otariodibacter oris (Prokaryotes > Bacteria > other Gammaproteobacteria > Otariodibacter)
Projected from a reference pathway through KEGG orthologs, so not all of it need apply to this organism.
Class: Metabolism > Lipid metabolism

Reactions
- sn-Glycerol 3-phosphate => 1-Acyl-sn-glycerol 3-phosphate. sn-Glycerol 3-phosphate + Acyl-CoA <=> 1-Acyl-sn-glycerol 3-phosphate + CoA (R00851, EC 2.3.1.15). Catalysed by glycerol-3-phosphate O-acyltransferase: A6A10_08025.
- Acyl phosphate + sn-Glycerol 3-phosphate => 1-Acyl-sn-glycerol 3-phosphate. Acyl phosphate + sn-Glycerol 3-phosphate <=> 1-Acyl-sn-glycerol 3-phosphate + Orthophosphate (R12241, EC 2.3.1.275). Catalysed by acyl phosphate:glycerol-3-phosphate acyltransferase: A6A10_02770.
- 1,2-Diacyl-sn-glycerol => Phosphatidate. ATP + 1,2-Diacyl-sn-glycerol <=> ADP + Phosphatidate (R02240, EC 2.7.1.107). Catalysed by diacylglycerol kinase (ATP): A6A10_04635.
- D-Glycerate => 2-Phospho-D-glycerate. D-Glycerate + ATP <=> 2-Phospho-D-glycerate + ADP (R08572, EC 2.7.1.165). Catalysed by glycerate 2-kinase: A6A10_00945.
- Acyl-[acyl-carrier protein] => Acyl phosphate. Acyl-[acyl-carrier protein] + Orthophosphate <=> Acyl phosphate + Acyl-carrier protein (R12240, EC 2.3.1.274). Catalysed by phosphate acyltransferase: A6A10_08415.
